RNA processing > RNA modification > mRNA methylation > adenosine N6-methylation > adenosine N6-methyltransferase complex > regulatory component VIR
Aquilegia oxysepala, MapMan bin assignment (PLAZA 5.0)

Identifier: 16.5.8.1.1.4
Parent bin: RNA processing > RNA modification > mRNA methylation > adenosine N6-methylation > adenosine N6-methyltransferase complex

Genes assigned to this bin (1):
- Aqoxy1G00646
